Organism: Lupinus albus
Source: MapMan bin assignment (PLAZA 5.0)

Genes assigned to this bin (2):
- Lalb_Chr14g0366411
- Lalb_Chr24g0399761

MapMan bin: RNA processing > RNA modification > tRNA methylation > tRNA cytidine-methyltransferase (TRM140)
Identifier: 16.5.7.13
Parent bin: RNA processing > RNA modification > tRNA methylation
